Organism: Glycine max
Source: MapMan bin assignment (MapMan store resource 533)

Genes assigned to this bin (23):
C3H9, glyma.19g138400, LOC100778184, LOC100783376, LOC100784225, LOC100786368, LOC100787049, LOC100787878, LOC100791328, LOC100791806, LOC100792574, LOC100795085, LOC100800123, LOC100806121, LOC100808676, LOC100809761, LOC100810012, LOC100811289, LOC100812481, LOC100813554, LOC100813725, LOC100819521, LOC100820375

MapMan bin: RNA processing > RNA homeostasis > mRNA stress granule formation > regulatory factor (TZF)
Identifier: 16.4.9.2
Parent bin: RNA processing > RNA homeostasis > mRNA stress granule formation
